Path2Models BMID000000140988: Cysteine and methionine metabolism
Organism: Postia placenta (strain ATCC 44394 / Madison 698-R)
15 reactions and 10 genes.
The model assigns no subsystems; reactions are grouped by the KEGG pathway of their KEGG reaction, so a group may be only a fragment of its pathway. Arrows are two-way because the pipeline did not curate directions.

1. L-cystathionine cysteine-lyase (deaminating; 2-oxobutanoate-forming), EC 4.4.1.1
   H2O + L-cystathionine dizwitterion <-> NH4(+) + 2-oxobutanoate + L-cysteine zwitterion  (intracellular)
   Genes: POSPLDRAFT_88894
   KEGG R01001

2. O3-acetyl-L-serine:hydrogen-sulfide 2-amino-2-carboxyethyltransferase, EC 2.5.1.47, 2.5.1.49, 2.5.1.65, 4.2.99.8
   acetate + L-cysteine zwitterion <-> O-acetyl-L-serine zwitterion + hydrogen sulfide  (intracellular)
   Genes: POSPLDRAFT_89722
   KEGG R00897

3. L-Cysteine hydrogen-sulfide-lyase (deaminating; pyruvate-forming), EC 4.1.99.1, 4.4.1.1, 4.4.1.8
   H2O + L-cysteine zwitterion <-> H(+) + NH4(+) + pyruvate + hydrogen sulfide  (intracellular)
   Genes: POSPLDRAFT_88894
   KEGG R00782

4. O-acetyl-L-homoserine:hydrogen sulfide S-(3-amino-3-carboxypropyl)transferase, EC 2.5.1.49, 4.2.99.10, 4.2.99.8
   O-acetyl-L-homoserine zwitterion + hydrogen sulfide <-> homocysteine zwitterion + acetate  (intracellular)
   Genes: POSPLDRAFT_22840
   KEGG R01287

5. O-acetyl-L-homoserine acetate-lyase (L-homocysteine forming), EC 2.5.1.49
   H(+) + thioredoxin + trioxidosulfanidosulfate(1-) + O-acetyl-L-homoserine zwitterion <-> homocysteine zwitterion + thioredoxin disulfide + acetate + HSO(3)(-)  (intracellular)
   Genes: POSPLDRAFT_22840
   KEGG R02026

6. S-Adenosyl-L-methionine:L-homocysteine S-methyltransferase, EC 2.1.1.-, 2.1.1.10
   H(+) + S-adenosyl-L-homocysteine + L-methionine zwitterion <-> homocysteine zwitterion + S-adenosyl-L-methionine  (intracellular)
   Genes: POSPLDRAFT_33838
   KEGG R00650

7. ATP:L-methionine S-adenosyltransferase, EC 2.5.1.6
   H2O + ATP + L-methionine zwitterion <-> diphosphate(3-) + S-adenosyl-L-methionine + phosphate  (intracellular)
   Genes: POSPLDRAFT_87920
   KEGG R00177

8. S-Adenosyl-L-methionine:DNA (cytosine-5-)-methyltransferase, EC 2.1.1.37
   H(+) + a DNA 5-methylcytosine + S-adenosyl-L-homocysteine <-> DNA-Cytosines + S-adenosyl-L-methionine  (intracellular)
   Genes: POSPLDRAFT_106733 or POSPLDRAFT_19065
   KEGG R04858

9. 5-Methyltetrahydrofolate:L-homocysteine S-methyltransferase, EC 2.1.1.13, 2.1.1.14
   L-methionine zwitterion + (6S)-5,6,7,8-tetrahydrofolate <-> homocysteine zwitterion + 5-methyltetrahydrofolate(2-)  (intracellular)
   Genes: POSPLDRAFT_33838
   KEGG R00946

10. Trimethylaminoacetate:L-homosysteine S-methyltransferase, EC 2.1.1.5
   homocysteine zwitterion + betaine <-> N,N-dimethylglycine zwitterion + L-methionine zwitterion  (intracellular)
   Genes: POSPLDRAFT_33838
   KEGG R02821

11. 5-Methyltetrahydropteroyltri-L-glutamate:L-homocysteine S-methyltransferase, EC 2.1.1.14
   homocysteine zwitterion + 5-methyltetrahydropteroyltri-L-glutamate(4-) <-> tetrahydropteroyltri-L-glutamate(4-) + L-methionine zwitterion  (intracellular)
   Genes: POSPLDRAFT_33838
   KEGG R04405

12. L-Cystine L-Cysteine-lyase (deaminating), EC 4.4.1.1, 4.4.1.8
   H2O + L-cystine zwitterion <-> NH4(+) + pyruvate + 3-disulfanyl-L-alanine zwitterion  (intracellular)
   Genes: POSPLDRAFT_88894
   KEGG R02408

13. ATP:L-aspartate 4-phosphotransferase, EC 2.7.2.4
   ATP + L-aspartate(1-) <-> 4-phosphonato-L-aspartic acid(2-) + ADP  (intracellular)
   Genes: POSPLDRAFT_93147
   KEGG R00480

14. 5-Methylthio-5-deoxy-D-ribose-1-phosphate ketol-isomerase, EC 5.3.1.23
   S-methyl-5-thio-alpha-D-ribose 1-phosphate(2-) <-> S-methyl-5-thio-D-ribulose 1-phosphate(2-)  (intracellular)
   Genes: POSPLDRAFT_134883
   KEGG R04420

15. S-methyl-5'-thioadenosine:phosphate S-methyl-5-thio-alpha-D-ribosyl-transferase, EC 2.4.2.28
   adenine + S-methyl-5-thio-alpha-D-ribose 1-phosphate(2-) <-> 5'-S-methyl-5'-thioadenosine + phosphate  (intracellular)
   Genes: POSPLDRAFT_93552
   KEGG R01402